Pathway: Virion - Herpesvirus - Drosophila melanogaster (fruit fly)
KEGG pathway dme03266
Organism: Drosophila melanogaster (fruit fly) (Eukaryotes > Animals > Insects > Diptera)
Projected from a reference pathway through KEGG orthologs, so not all of it need apply to this organism.
Class: Genetic Information Processing > Information processing in viruses

Genes
* Lerp (Dmel_CG31072): lysosomal enzyme receptor protein, isoform E [K06564]
* Ide (Dmel_CG5517): insulin degrading metalloproteinase [K01408; EC 3.4.24.56]
